Gut microbiome atlas model msp_1777: Alanine, aspartate and glutamate metabolism
Organism: unclassified Lachnospiraceae (metagenomic species pangenome msp_1777)
15 reactions.
The model file names no subsystems; reactions are grouped by the subsystem or pathway that their identifiers have in BiGG, VMH, KEGG or MetaCyc, so a group may be only a fragment of its pathway.

1. L-Glutamate:NADP+ oxidoreductase (deaminating) (rxn00184), EC 1.4.1.3, 1.4.1.4
   NADPH + NH3 + 2-Oxoglutarate + H+ -> H2O + NADP + L-Glutamate  (cytosol)

2. L-Glutamate:ammonia ligase (ADP-forming) (rxn00187), EC 6.3.1.2
   ATP + NH3 + L-Glutamate -> ADP + Phosphate + L-Glutamine + H+  (cytosol)

3. L-glutamate:NAD+ oxidoreductase (transaminating) (rxn00069), EC 1.4.1.14
   NADH + 2-Oxoglutarate + L-Glutamine + H+ -> NAD + 2 L-Glutamate  (cytosol)

4. L-Glutamate 1-carboxy-lyase (rxn00194), EC 4.1.1.15, 4.1.1.19
   L-Glutamate + H+ -> CO2 + GABA  (cytosol)

5. 4-Aminobutanoate:2-oxoglutarate aminotransferase (rxn01204), EC 2.6.1.19
   2-Oxoglutarate + GABA <-> L-Glutamate + 4-Oxobutanoate  (cytosol)

6. L-Aspartate:2-oxoglutarate aminotransferase (rxn00260), EC 2.6.1.1
   2-Oxoglutarate + L-Aspartate <-> L-Glutamate + Oxaloacetate  (cytosol)

7. L-Glutamate:NADP+ oxidoreductase (transaminating) (rxn00085), EC 1.4.1.13
   NADPH + 2-Oxoglutarate + L-Glutamine + H+ -> NADP + 2 L-Glutamate  (cytosol)

8. L-Glutamine amidohydrolase (rxn00189), EC 3.5.1.2, 3.5.1.38, 6.3.5.5
   H2O + L-Glutamine -> NH3 + L-Glutamate  (cytosol)

9. L-aspartate:L-glutamine amido-ligase (AMP-forming) (rxn00416), EC 6.3.5.4
   H2O + ATP + L-Aspartate + L-Glutamine -> PPi + AMP + L-Glutamate + L-Asparagine  (cytosol)

10. L-Asparagine amidohydrolase (rxn00342), EC 3.5.1.1, 3.5.1.38
   H2O + L-Asparagine -> NH3 + L-Aspartate  (cytosol)

11. L-Aspartic acid:oxygen oxidoreductase (deaminating) (rxn00262), EC 1.4.3.2, 1.4.3.16
   H2O + O2 + L-Aspartate -> NH3 + H2O2 + Oxaloacetate  (cytosol)

12. L-Aspartate:ammonia ligase (AMP-forming) (rxn00340), EC 6.3.1.1
   ATP + NH3 + L-Aspartate -> PPi + AMP + L-Asparagine  (cytosol)

13. L-Citrulline:L-aspartate ligase (AMP-forming) (rxn01434), EC 6.3.4.5
   ATP + L-Aspartate + Citrulline <-> PPi + AMP + L-Argininosuccinate  (cytosol)

14. N-(L-Argininosuccinate) arginie-lyase (rxn00802), EC 4.3.2.1
   L-Argininosuccinate -> L-Arginine + Fumarate  (cytosol)

15. L-Glutamine:D-fructose-6-phosphate aminotransferase (hexose (rxn00555), EC 2.6.1.16
   L-Glutamine + D-fructose-6-phosphate -> L-Glutamate + D-Glucosamine phosphate  (cytosol)